Organism: Gossypium hirsutum
Source: MapMan bin assignment (PLAZA 5.0)

Large subunit (3):
Gohir.1Z049899, Gohir.D01G102320, Gohir.D11G261000

Small subunit (8):
Gohir.A11G163300, Gohir.A03G022400, Gohir.D07G180900, Gohir.D11G169700, Gohir.A11G163200, Gohir.A07G173466, Gohir.D03G146300, Gohir.D11G169600

MapMan bin: Photosynthesis > calvin cycle > ribulose-1,5-bisphosphat carboxylase/oxygenase (RuBisCo) activity > RuBisCo heterodimer
Identifier: 1.2.1.1
Parent bin: Photosynthesis > calvin cycle > ribulose-1,5-bisphosphat carboxylase/oxygenase (RuBisCo) activity
Child terms with annotated genes: Photosynthesis > calvin cycle > ribulose-1,5-bisphosphat carboxylase/oxygenase (RuBisCo) activity > RuBisCo heterodimer > large subunit (3); Photosynthesis > calvin cycle > ribulose-1,5-bisphosphat carboxylase/oxygenase (RuBisCo) activity > RuBisCo heterodimer > small subunit (8)
